Organism: Zea mays
Source: MapMan bin assignment (PLAZA 5.0)

Isochorismate synthase (1):
- LOC100275708 (Isochorismate synthase 2 chloroplastic)

MapMan bin: Phytohormone action > salicylic acid > biosynthesis
Identifier: 11.8.1
Parent bin: Phytohormone action > salicylic acid
Child terms with annotated genes: Phytohormone action > salicylic acid > biosynthesis > isochorismate synthase (1)
